# Protein biosynthesis > mRNA quality control > NMD Nonsense-Mediated Decay > eRF1-eRF3 aberrant mRNA detection complex > GTPase component eRF3

Organism: Sorghum bicolor
Source: MapMan bin assignment (PLAZA 5.0)

Genes assigned to this bin (1):
- LOC8069429 (eukaryotic peptide chain release factor GTP-binding subunit ERF3A)

Identifier: 17.3.2.1.2
Parent bin: Protein biosynthesis > mRNA quality control > NMD Nonsense-Mediated Decay > eRF1-eRF3 aberrant mRNA detection complex
